Pathway: Type I diabetes mellitus - Monodelphis domestica (gray short-tailed opossum)
KEGG pathway mdo04940
Organism: Monodelphis domestica (gray short-tailed opossum) (Eukaryotes > Animals > Mammals > Didelphimorphia)
Genes are placed on KEGG's reference pathway by orthology. The organism may not use every step.
Class: Human Diseases > Endocrine and metabolic disease

Type I diabetes mellitus is a disease that results from autoimmune destruction of the insulin-producing beta-cells. Certain beta-cell proteins act as autoantigens after being processed by antigen-presenting cell (APC), such as macrophages and dendritic cells, and presented in a complex with MHC-II molecules on the surface of the APC. Then immunogenic signals from APC activate CD4+ T cells, predominantly of the Th1 subset. Antigen-activated Th1 cells produce IL-2 and IFNgamma. They activate macrophages and cytotoxic CD8+ T cells, and these effector cells may kill islet beta-cells by one or both of two types of mechanisms: (1) direct interactions of antigen-specific cytotoxic T cells with a beta-cell autoantigen-MHC-I complex on the beta-cell, and (2) non-specific inflammatory mediators, such as free radicals/oxidants and cytokines (IL-1, TNFalpha, TNFbeta, IFNgamma). Type I diabetes is a polygenic disease. One of the principle determining genetic factors in diabetes incidence is the inheritance of mutant MHC-II alleles. Another plausible candidate gene is the insulin gene.

## Interactions and regulation (reference wiring, genes placed by orthology)
Key: -> activation, -| inhibition, => induced expression, =| repressed expression, --- binding, -+- dissociation, ..> indirect effect, -/- lost interaction, ... state change.
CD80/CD86 -> CD28
100026858 [MHC2] group (100026858 [MHC2], 100026007 [MHC2], MODO-DAB1, 100025990 [MHC2], 100026088 [MHC2], 100026891 [MHC2], 100024589 [MHC2], 100025909 [MHC2], 100025932 [MHC2], 100026112 [MHC2], 107651119 [MHC2], 100026254 [MHC2], 100026367 [MHC2], 100026558 [MHC2]) -> TRB/100617727 [TRBV]
MODO-UB group (MODO-UB, MODO-UM, MODO-UE, MODO-UJ, MODO-UI, Modo-UA, MODO-UK, MODO-UC, MHC-I, MODO-UG, Mhc-1, MHC-1, 103093835 [MHC1], 107651418 [MHC1], 103106169 [MHC1], 103095253 [MHC1], 103094634 [MHC1], Modo-UT15, 103103471 [MHC1], Modo-UT10, 107651120 [MHC1], Modo-UT6, Modo-UT3, Modo-UT9, Modo-UT5) -> TRB/100617727 [TRBV]

## Genes
GAD1 (100017915): glutamate decarboxylase 1 [K01580; EC 4.1.1.15]
100024319: glutamate decarboxylase 1-like [K01580; EC 4.1.1.15]
GAD2 (100019319): glutamate decarboxylase 2 [K01580; EC 4.1.1.15]
PTPRN2 (100021057): protein tyrosine phosphatase, receptor type N2 [K07817; EC 3.1.3.48]
PTPRN (100010341): protein tyrosine phosphatase, receptor type N [K07817; EC 3.1.3.48]
CPE (100021886): carboxypeptidase E [K01294; EC 3.4.17.10]
HSPD1 (100022262): heat shock protein family [K04077; EC 5.6.1.7]
ICA1 (100028716): islet cell autoantigen 1 [K19863]
100026858: HLA class II histocompatibility antigen, DM beta chain [K06752]
100026007: H-2 class II histocompatibility antigen, A-R alpha chain-like [K06752]
MODO-DAB1 (554228): MHC class II beta chain [K06752]
100025990: mamu class II histocompatibility antigen, DR alpha chain-like [K06752]
100026088: DLA class II histocompatibility antigen, DR-1 beta chain-like [K06752]
100026891: HLA class II histocompatibility antigen, DM alpha chain [K06752]
100024589: rano class II histocompatibility antigen, A beta chain-like [K06752]
100025909: H-2 class II histocompatibility antigen, E-S beta chain-like [K06752]
100025932: RLA class II histocompatibility antigen, DP alpha-1 chain-like [K06752]
100026112: H-2 class II histocompatibility antigen, A-U alpha chain-like [K06752]
107651119: boLa class II histocompatibility antigen, DQB*0101 beta chain-like [K06752]
100026254: H-2 class II histocompatibility antigen, A-R alpha chain-like [K06752]
100026367: H-2 class II histocompatibility antigen, A-R alpha chain-like [K06752]
100026558: H-2 class II histocompatibility antigen, A-R alpha chain-like [K06752]
CD80 (103097997): CD80 molecule [K05412]
CD86 (100018203): CD86 molecule [K05413]
CD28 (100017932): CD28 molecule [K06470]
IL12A (100018516): interleukin 12A [K05406]
IL12B (100030276): interleukin 12B [K05425]
IL2 (100619184): interleukin 2 [K05429]
MODO-UB (790902): MHC class I antigen [K06751]
MODO-UM (100026156): MHC class I antigen [K06751]
MODO-UE (100026178): MHC class I antigen [K06751]
MODO-UJ (100026665): MHC class I antigen [K06751]
MODO-UI (100026781): MHC class I antigen [K06751]
Modo-UA (100026802): patr class I histocompatibility antigen, A-5 alpha chain [K06751]
MODO-UK (100026822): HLA class I histocompatibility antigen, A-69 alpha chain-like [K06751]
MODO-UC (790903): MHC class I antigen [K06751]
MHC-I (100009719): BOLA class I histocompatibility antigen, alpha chain BL3-7 [K06751]
103093835: class I histocompatibility antigen, Gogo-OKO alpha chain-like [K06751]
107651418: mamu class I histocompatibility antigen, alpha chain F-like [K06751]
103106169: uncharacterized LOC103106169 [K06751]
103095253: zinc-alpha-2-glycoprotein-like [K06751]
103094634: major histocompatibility complex class I-related gene protein-like [K06751]
Modo-UT15 (103096009): zinc-alpha-2-glycoprotein-like [K06751]
103103471: BOLA class I histocompatibility antigen, alpha chain BL3-7-like [K06751]
Modo-UT10 (103094094): zinc-alpha-2-glycoprotein-like [K06751]
107651120: RT1 class I histocompatibility antigen, AA alpha chain-like [K06751]
MODO-UG (780946): MHC class I antigen [K06751]
Modo-UT6 (103092429): zinc-alpha-2-glycoprotein-like [K06751]
Modo-UT3 (103106351): H-2 class I histocompatibility antigen, alpha chain-like [K06751]
Modo-UT9 (103093918): zinc-alpha-2-glycoprotein-like [K06751]
Modo-UT5 (103092123): class I histocompatibility antigen, F10 alpha chain-like [K06751]
Mhc-1 (100024719): BOLA class I histocompatibility antigen, alpha chain BL3-7-like [K06751]
MHC-1 (751097): major histocompatibility complex class I [K06751]
TRB (100010040): T-cell receptor beta-2 chain [K10785]
100617727: T-cell receptor beta-2 chain [K10785]
PRF1 (100023604): perforin 1 [K07818]
GZMB (100015759): granzyme B(G,H) [K01353; EC 3.4.21.79]
LTA (100023043): lymphotoxin alpha [K05468]
TNF (100023069): tumor necrosis factor [K03156]
IL1A (103105940): interleukin 1 alpha [K04383]
IL1B (100026024): interleukin 1 beta [K04519]

## Compounds on the reference map, across all species
Hydrogen peroxide; Nitric oxide; Superoxide

## Related pathways
Apoptosis; T cell receptor signaling pathway
